# Thhalv10027291m.g targets

Organism: Eutrema salsugineum
Source: PlantRegMap
Method: promoter motif matches that lie in conserved elements or pass the FunTFBS conservation filter

Targets with a functional binding site (FunTFBS) (42):
Thhalv10012450m.g, Thhalv10019906m.g, Thhalv10021801m.g, Thhalv10002966m.g, Thhalv10029182m.g, Thhalv10018017m.g, Thhalv10002448m.g, Thhalv10024519m.g, Thhalv10002422m.g, Thhalv10006439m.g, Thhalv10019987m.g, Thhalv10018779m.g, Thhalv10000983m.g, Thhalv10025434m.g, Thhalv10024534m.g, Thhalv10024708m.g, Thhalv10013012m.g, Thhalv10015042m.g, Thhalv10018986m.g, Thhalv10013510m.g, Thhalv10012590m.g, Thhalv10021296m.g, Thhalv10011541m.g, Thhalv10021467m.g, Thhalv10025286m.g,
Thhalv10006720m.g, Thhalv10012783m.g, Thhalv10014833m.g, Thhalv10008453m.g, Thhalv10014088m.g, Thhalv10021963m.g, Thhalv10024067m.g, Thhalv10020112m.g, Thhalv10001247m.g, Thhalv10005782m.g, Thhalv10000786m.g, Thhalv10000779m.g, Thhalv10019387m.g, Thhalv10025954m.g, Thhalv10026053m.g, Thhalv10025288m.g, Thhalv10013139m.g

Targets with a motif in a conserved element (169):
Thhalv10029135m.g, Thhalv10015846m.g, Thhalv10010261m.g, Thhalv10024582m.g, Thhalv10020192m.g, Thhalv10022596m.g, Thhalv10009547m.g, Thhalv10018127m.g, Thhalv10014586m.g, Thhalv10008695m.g, Thhalv10024652m.g, Thhalv10024589m.g, Thhalv10013286m.g, Thhalv10010726m.g, Thhalv10007069m.g, Thhalv10003601m.g, Thhalv10017900m.g, Thhalv10007194m.g, Thhalv10026855m.g, Thhalv10012819m.g, Thhalv10019977m.g, Thhalv10012731m.g, Thhalv10008140m.g, Thhalv10004535m.g, Thhalv10018193m.g,
Thhalv10028576m.g, Thhalv10019081m.g, Thhalv10008444m.g, Thhalv10001106m.g, Thhalv10024926m.g, Thhalv10001716m.g, Thhalv10002553m.g, Thhalv10015766m.g, Thhalv10015812m.g, Thhalv10008187m.g, Thhalv10020987m.g, Thhalv10023342m.g, Thhalv10017240m.g, Thhalv10013563m.g, Thhalv10029490m.g, Thhalv10000464m.g, Thhalv10001832m.g, Thhalv10011774m.g, Thhalv10018707m.g, Thhalv10023903m.g, Thhalv10020925m.g, Thhalv10026984m.g, Thhalv10010957m.g, Thhalv10018180m.g, Thhalv10027731m.g,
Thhalv10002041m.g, Thhalv10013714m.g, Thhalv10028471m.g, Thhalv10008544m.g, Thhalv10006586m.g, Thhalv10012116m.g, Thhalv10012554m.g, Thhalv10028678m.g, Thhalv10014478m.g, Thhalv10019608m.g, Thhalv10004341m.g, Thhalv10015893m.g, Thhalv10002616m.g, Thhalv10019068m.g, Thhalv10007077m.g, Thhalv10012910m.g, Thhalv10010626m.g, Thhalv10024758m.g, Thhalv10007057m.g, Thhalv10008443m.g, Thhalv10001281m.g, Thhalv10003585m.g, Thhalv10011877m.g, Thhalv10005301m.g, Thhalv10003815m.g,
Thhalv10029309m.g, Thhalv10012747m.g, Thhalv10016679m.g, Thhalv10017015m.g, Thhalv10018025m.g, Thhalv10010238m.g, Thhalv10007059m.g, Thhalv10025382m.g, Thhalv10028550m.g, Thhalv10001467m.g, Thhalv10004960m.g, Thhalv10022426m.g, Thhalv10004118m.g, Thhalv10019677m.g, Thhalv10006462m.g, Thhalv10016129m.g, Thhalv10018983m.g, Thhalv10023664m.g, Thhalv10026704m.g, Thhalv10022201m.g, Thhalv10017299m.g, Thhalv10007263m.g, Thhalv10021887m.g, Thhalv10025621m.g, Thhalv10003543m.g,
Thhalv10016848m.g, Thhalv10004696m.g, Thhalv10004856m.g, Thhalv10001386m.g, Thhalv10009114m.g, Thhalv10003734m.g, Thhalv10014015m.g, Thhalv10001185m.g, Thhalv10023584m.g, Thhalv10021599m.g, Thhalv10020314m.g, Thhalv10001736m.g, Thhalv10010993m.g, Thhalv10006450m.g, Thhalv10023419m.g, Thhalv10010537m.g, Thhalv10018573m.g, Thhalv10005658m.g, Thhalv10026276m.g, Thhalv10010115m.g, Thhalv10011526m.g, Thhalv10019843m.g, Thhalv10024618m.g, Thhalv10016139m.g, Thhalv10001707m.g,
Thhalv10001964m.g, Thhalv10019937m.g, Thhalv10020013m.g, Thhalv10003910m.g, Thhalv10010464m.g, Thhalv10003212m.g, Thhalv10013740m.g, Thhalv10013003m.g, Thhalv10012855m.g, Thhalv10028404m.g, Thhalv10018400m.g, Thhalv10003582m.g, Thhalv10017215m.g, Thhalv10011499m.g, Thhalv10004404m.g, Thhalv10014452m.g, Thhalv10016341m.g, Thhalv10029277m.g, Thhalv10024780m.g, Thhalv10022678m.g, Thhalv10003075m.g, Thhalv10024325m.g, Thhalv10008001m.g, Thhalv10019940m.g, Thhalv10009767m.g,
Thhalv10008937m.g, Thhalv10027119m.g, Thhalv10016012m.g, Thhalv10021228m.g, Thhalv10025390m.g, Thhalv10008754m.g, Thhalv10007468m.g, Thhalv10009389m.g, Thhalv10004089m.g, Thhalv10019619m.g, Thhalv10010256m.g, Thhalv10024601m.g, Thhalv10022901m.g, Thhalv10003889m.g, Thhalv10003083m.g, Thhalv10007870m.g, Thhalv10007234m.g, Thhalv10015806m.g, Thhalv10016614m.g
